Pathway: Glycolysis / Gluconeogenesis - Sphingomonas morindae
KEGG pathway smor00010
Organism: Sphingomonas morindae (Prokaryotes > Bacteria > Alphaproteobacteria > Sphingomonas)
The steps and any description are KEGG's general ones. This genome's genes are matched to them by orthology.
Only part of this genome's gene assignments is listed here.
Class: Metabolism > Carbohydrate metabolism

Gluconeogenesis, oxaloacetate => fructose-6P (module M00003, complete in this genome):
1. Oxaloacetate => Phosphoenolpyruvate. GTP + Oxaloacetate <=> GDP + Phosphoenolpyruvate + CO2 (R00431, EC 4.1.1.32). Catalysed by phosphoenolpyruvate carboxykinase (GTP): LHA26_02300. Alternatively: ITP + Oxaloacetate <=> IDP + Phosphoenolpyruvate + CO2 (R00726, EC 4.1.1.32). Catalysed by phosphoenolpyruvate carboxykinase (GTP): LHA26_02300.
2. Phosphoenolpyruvate <=> 2-Phospho-D-glycerate. 2-Phospho-D-glycerate <=> Phosphoenolpyruvate + H2O (R00658, EC 4.2.1.11). Catalysed by enolase 1/2/3: eno (LHA26_00695).
3. 2-Phospho-D-glycerate <=> 3-Phospho-D-glycerate (R01518, EC 5.4.2.11). Catalysed by 2,3-bisphosphoglycerate-dependent phosphoglycerate mutase: gpmA (LHA26_02210).
4. 3-Phospho-D-glycerate <=> 3-Phospho-D-glyceroyl phosphate. ATP + 3-Phospho-D-glycerate <=> ADP + 3-Phospho-D-glyceroyl phosphate (R01512, EC 2.7.2.3). Catalysed by phosphoglycerate kinase: LHA26_04275.
5. 3-Phospho-D-glyceroyl phosphate <=> D-Glyceraldehyde 3-phosphate. D-Glyceraldehyde 3-phosphate + Orthophosphate + NAD+ <=> 3-Phospho-D-glyceroyl phosphate + NADH + H+ (R01061, EC 1.2.1.12). Catalysed by glyceraldehyde 3-phosphate dehydrogenase (phosphorylating): gap (LHA26_04285).
6. D-Glyceraldehyde 3-phosphate <=> Glycerone phosphate (R01015, EC 5.3.1.1). Catalysed by triosephosphate isomerase (TIM): tpiA (LHA26_10650).
7. Glycerone phosphate + D-Glyceraldehyde 3-phosphate <=> D-Fructose 1,6-bisphosphate. D-Fructose 1,6-bisphosphate <=> Glycerone phosphate + D-Glyceraldehyde 3-phosphate (R01068, EC 4.1.2.13). Catalysed by fructose-bisphosphate aldolase, class I: LHA26_02675.
8. D-Fructose 1,6-bisphosphate => D-Fructose 6-phosphate. D-Fructose 1,6-bisphosphate + H2O <=> D-Fructose 6-phosphate + Orthophosphate (R00762, EC 3.1.3.11). Catalysed by fructose-1,6-bisphosphatase I: LHA26_18745.

Pyruvate oxidation, pyruvate => acetyl-CoA (module M00307, complete in this genome):
1. Pyruvate + Thiamin diphosphate => 2-(alpha-Hydroxyethyl)thiamine diphosphate. Pyruvate + Thiamin diphosphate <=> 2-(alpha-Hydroxyethyl)thiamine diphosphate + CO2 (R00014, EC 1.2.4.1). Catalysed by pyruvate dehydrogenase E1 component subunit alpha: pdhA (LHA26_00685), pdhA (LHA26_19795); pyruvate dehydrogenase E1 component subunit beta: LHA26_00680.
2. 2-(alpha-Hydroxyethyl)thiamine diphosphate + Enzyme N6-(lipoyl)lysine <=> [Dihydrolipoyllysine-residue acetyltransferase] S-acetyldihydrolipoyllysine + Thiamin diphosphate (R03270, EC 1.2.4.1). Catalysed by pyruvate dehydrogenase E1 component subunit alpha: pdhA; pyruvate dehydrogenase E1 component subunit beta: LHA26_00680.
3. [Dihydrolipoyllysine-residue acetyltransferase] S-acetyldihydrolipoyllysine <=> Acetyl-CoA + Enzyme N6-(dihydrolipoyl)lysine. Acetyl-CoA + Enzyme N6-(dihydrolipoyl)lysine <=> CoA + [Dihydrolipoyllysine-residue acetyltransferase] S-acetyldihydrolipoyllysine (R02569, EC 2.3.1.12). Catalysed by pyruvate dehydrogenase E2 component (dihydrolipoyllysine-residue acetyltransferase): LHA26_10945.
  Alternative to steps 1-3: Pyruvate => Acetyl-CoA. Pyruvate + CoA + NAD+ <=> Acetyl-CoA + CO2 + NADH + H+ (R00209, EC 1.2.1.104). Catalysed by pyruvate dehydrogenase E1 component subunit alpha: pdhA; pyruvate dehydrogenase E1 component subunit beta: LHA26_00680; dihydrolipoyl dehydrogenase: LHA26_02010, lpdA (LHA26_03760), lpdA (LHA26_10955); pyruvate dehydrogenase E2 component (dihydrolipoyllysine-residue acetyltransferase): LHA26_10945.
4. Enzyme N6-(dihydrolipoyl)lysine <=> Enzyme N6-(lipoyl)lysine. Enzyme N6-(dihydrolipoyl)lysine + NAD+ <=> Enzyme N6-(lipoyl)lysine + NADH + H+ (R07618, EC 1.8.1.4). Catalysed by dihydrolipoyl dehydrogenase: LHA26_02010, lpdA.

Glycolysis (Embden-Meyerhof pathway), glucose => pyruvate (module M00001, partly present):
1. alpha-D-Glucose => alpha-D-Glucose 6-phosphate. Reaction R01786 or R02189 or R09085.
2. alpha-D-Glucose 6-phosphate <=> D-Fructose 6-phosphate (R13199, EC 5.3.1.9). Catalysed by transaldolase / glucose-6-phosphate isomerase: LHA26_14135.
3. D-Fructose 6-phosphate => D-Fructose 1,6-bisphosphate. Reaction R00756 or R05805.
4. D-Fructose 1,6-bisphosphate <=> Glycerone phosphate + D-Glyceraldehyde 3-phosphate. Reaction R01068 (LHA26_02675), as in step 7 of module M00003.
5. Glycerone phosphate <=> D-Glyceraldehyde 3-phosphate. Reaction R01015 (tpiA), as in step 6 of module M00003.
6. D-Glyceraldehyde 3-phosphate <=> 3-Phospho-D-glyceroyl phosphate. Reaction R01061 (gap), as in step 5 of module M00003.
7. 3-Phospho-D-glyceroyl phosphate <=> 3-Phospho-D-glycerate. Reaction R01512 (LHA26_04275), as in step 4 of module M00003.
8. 3-Phospho-D-glycerate <=> 2-Phospho-D-glycerate. Reaction R01518 (gpmA), as in step 3 of module M00003.
9. 2-Phospho-D-glycerate <=> Phosphoenolpyruvate. Reaction R00658 (eno), as in step 2 of module M00003.
10. Phosphoenolpyruvate => Pyruvate. ATP + Pyruvate <=> ADP + Phosphoenolpyruvate (R00200, EC 2.7.1.40). Catalysed by pyruvate kinase: pyk (LHA26_05885).

Further reactions:
  alpha-D-Glucose <=> beta-D-Glucose (R01602, EC 5.1.3.3). Catalysed by aldose 1-epimerase: LHA26_11350, LHA26_17555, LHA26_17665.
  alpha-D-Glucose 6-phosphate <=> beta-D-Glucose 6-phosphate (R02739, EC 5.3.1.9). Catalysed by transaldolase / glucose-6-phosphate isomerase: LHA26_14135.
  alpha-D-Glucose 6-phosphate <=> beta-D-Fructose 6-phosphate (R02740, EC 5.3.1.9). Catalysed by transaldolase / glucose-6-phosphate isomerase: LHA26_14135.
  Pyruvate <=> Phosphoenolpyruvate. ATP + Pyruvate + Orthophosphate <=> AMP + Phosphoenolpyruvate + Diphosphate (R00206, EC 2.7.9.1). Catalysed by pyruvate, orthophosphate dikinase: ppdK (LHA26_13320).
  Acetate => Acetyl-CoA. ATP + Acetate + CoA <=> AMP + Diphosphate + Acetyl-CoA (R00235, EC 6.2.1.1). Catalysed by acetyl-CoA synthetase: acs (LHA26_03870).
  Ethanol <=> Acetaldehyde. Ethanol + NADP+ <=> Acetaldehyde + NADPH + H+ (R00746, EC 1.1.1.2). Catalysed by alcohol dehydrogenase (NADP+): LHA26_17280.
  Ethanol <=> Acetaldehyde. Ethanol + NAD+ <=> Acetaldehyde + NADH + H+ (R00754, EC 1.1.1.1). Catalysed by S-(hydroxymethyl)glutathione dehydrogenase / alcohol dehydrogenase: LHA26_05825.
  D-Glucose 1-phosphate <=> alpha-D-Glucose 6-phosphate (R00959, EC 5.4.2.2). Catalysed by phosphoglucomutase: LHA26_02040.

Modules complete in this genome:
  Glycolysis, core module involving three-carbon compounds (M00002)
  Gluconeogenesis, oxaloacetate => fructose-6P (M00003)
  Pyruvate oxidation, pyruvate => acetyl-CoA (M00307)
